Organism: Ferrovum myxofaciens. Proteins placed by automatic annotation (unreviewed entries).

Sub-pathway: protoheme from protoporphyrin-IX
Step 1 of 1: protoporphyrin ferrochelatase (EC 4.98.1.1); coproporphyrin ferrochelatase (EC 4.99.1.9). Genes: hemH (FEMY_15510, A0A859A740)
  heme b + 2 H(+) = protoporphyrin IX + Fe(2+) [RHEA:22584]
  Fe-coproporphyrin III + 2 H(+) = coproporphyrin III + Fe(2+) [RHEA:49572]

Pathway: protoheme biosynthesis (porphyrin-containing compound metabolism) in Ferrovum myxofaciens.
